# KN538748.1_FG015 targets

Organism: Oryza longistaminata
Source: PlantRegMap
Method: promoter scan with the factor's binding motif, no further support

Genes with the motif in their promoter (800):
KN542824.1_FG002, KN539443.1_FG003, KN538765.1_FG059, KN539054.1_FG006, AMDW01055006.1_FG001, KN538917.1_FG001, KN538768.1_FG055, AMDW01039917.1_FG001, KN539540.1_FG003, KN540729.1_FG003, KN539212.1_FG002, KN539630.1_FG007, KN538860.1_FG020, KN539336.1_FG009, KN539190.1_FG003, KN541655.1_FG002, KN539104.1_FG014, KN538878.1_FG039, KN538886.1_FG005, KN540847.1_FG001, KN538687.1_FG203, KN539252.1_FG007, KN539061.1_FG016, KN539996.1_FG005, KN538982.1_FG002,
KN539905.1_FG002, KN543413.1_FG002, KN538956.1_FG017, KN539165.1_FG015, KN538726.1_FG094, KN540100.1_FG011, KN539165.1_FG013, KN539314.1_FG001, KN540727.1_FG004, KN540763.1_FG001, KN539644.1_FG006, KN538943.1_FG001, KN539882.1_FG002, KN538691.1_FG061, KN538694.1_FG033, KN538714.1_FG076, KN542481.1_FG001, KN539353.1_FG011, KN539382.1_FG005, KN538909.1_FG007, KN539062.1_FG004, KN543055.1_FG002, KN541711.1_FG002, KN539528.1_FG011, KN538712.1_FG102,
KN541209.1_FG005, AMDW01037173.1_FG001, KN538783.1_FG035, KN538809.1_FG003, KN544938.1_FG001, KN539449.1_FG005, KN539374.1_FG005, KN538784.1_FG028, KN540625.1_FG002, KN541024.1_FG003, KN538721.1_FG002, KN540103.1_FG002, KN543412.1_FG001, KN538691.1_FG143, KN538809.1_FG005, KN539007.1_FG009, KN540025.1_FG003, KN538814.1_FG049, KN538944.1_FG014, KN545111.1_FG001, KN541525.1_FG004, KN543488.1_FG001, KN542206.1_FG002, KN540694.1_FG004, KN538766.1_FG046,
KN540328.1_FG001, KN540827.1_FG003, KN538876.1_FG040, KN538718.1_FG059, KN539180.1_FG015, KN542342.1_FG001, KN538696.1_FG014, KN538780.1_FG004, KN540427.1_FG004, KN539831.1_FG001, KN538816.1_FG004, KN540309.1_FG002, KN542855.1_FG001, KN538768.1_FG003, KN538705.1_FG057, KN539230.1_FG003, KN539068.1_FG004, KN539041.1_FG014, KN538760.1_FG010, KN539537.1_FG004, KN538707.1_FG004, KN539626.1_FG014, KN538931.1_FG005, KN541031.1_FG002, KN538888.1_FG003,
KN539556.1_FG006, KN541453.1_FG002, KN538744.1_FG007, KN540639.1_FG001, KN538684.1_FG056, KN538765.1_FG009, KN541281.1_FG003, KN538876.1_FG009, KN540836.1_FG003, KN539357.1_FG006, KN538744.1_FG013, AMDW01067191.1_FG001, KN539627.1_FG008, KN540285.1_FG004, KN540553.1_FG002, KN539447.1_FG002, KN538691.1_FG151, KN539581.1_FG001, KN545063.1_FG001, KN539323.1_FG003, KN540171.1_FG003, KN538696.1_FG010, KN540544.1_FG001, KN539295.1_FG013, KN538823.1_FG023,
AMDW01070205.1_FG001, KN539113.1_FG002, KN541602.1_FG004, KN539785.1_FG004, KN539094.1_FG013, KN540406.1_FG002, KN539341.1_FG011, KN538839.1_FG023, KN538704.1_FG016, KN540062.1_FG003, KN540638.1_FG002, KN539024.1_FG008, KN539114.1_FG017, KN538865.1_FG024, KN541515.1_FG002, KN538872.1_FG010, KN539188.1_FG015, KN538730.1_FG052, KN538820.1_FG002, KN538734.1_FG006, KN543377.1_FG001, KN539233.1_FG002, KN541748.1_FG004, KN540108.1_FG001, KN538970.1_FG012,
KN543409.1_FG002, KN543326.1_FG001, AMDW01036873.1_FG001, KN539751.1_FG001, KN544369.1_FG001, KN539195.1_FG006, KN541549.1_FG002, KN540720.1_FG003, KN539669.1_FG002, KN540684.1_FG002, KN538944.1_FG021, KN539708.1_FG003, AMDW01135806.1_FG001, KN539746.1_FG008, KN539214.1_FG003, KN539685.1_FG007, KN540466.1_FG007, KN539022.1_FG008, KN540872.1_FG001, KN538681.1_FG101, KN542070.1_FG002, KN539598.1_FG005, KN540672.1_FG001, KN538876.1_FG006, KN539191.1_FG005,
KN539013.1_FG019, KN541683.1_FG002, KN539067.1_FG014, KN540179.1_FG004, KN538982.1_FG001, KN539840.1_FG001, KN538890.1_FG014, KN540776.1_FG003, KN539041.1_FG001, KN538721.1_FG015, KN539649.1_FG006, KN539103.1_FG001, KN540890.1_FG001, KN538720.1_FG002, AMDW01040568.1_FG001, KN538800.1_FG046, KN539516.1_FG006, KN538919.1_FG027, KN542850.1_FG001, KN539751.1_FG007, KN538974.1_FG024, KN539059.1_FG009, KN539795.1_FG008, KN539153.1_FG004, KN539327.1_FG015,
KN539435.1_FG013, KN541107.1_FG003, KN538720.1_FG049, KN538926.1_FG011, KN538747.1_FG007, KN538724.1_FG008, KN539592.1_FG002, KN539827.1_FG012, KN538904.1_FG009, KN540804.1_FG004, KN538733.1_FG007, AMDW01038553.1_FG001, KN542795.1_FG001, KN541823.1_FG001, AMDW01040260.1_FG001, KN539362.1_FG005, KN538813.1_FG041, KN538687.1_FG136, KN539600.1_FG008, KN538798.1_FG021, KN542466.1_FG001, KN539613.1_FG005, KN539094.1_FG002, KN539788.1_FG004, AMDW01039424.1_FG001,
KN538723.1_FG015, KN541653.1_FG003, AMDW01029992.1_FG001, KN539872.1_FG001, KN538709.1_FG055, KN541210.1_FG003, KN539330.1_FG006, KN538725.1_FG004, KN542321.1_FG001, KN538725.1_FG001, KN539859.1_FG001, KN539966.1_FG004, KN540703.1_FG006, KN539115.1_FG006, KN542851.1_FG001, KN539236.1_FG003, KN539156.1_FG006, KN540353.1_FG004, KN541574.1_FG001, KN538828.1_FG011, KN540035.1_FG003, KN538801.1_FG007, KN539486.1_FG002, KN539229.1_FG001, KN540115.1_FG008,
KN539902.1_FG008, KN538681.1_FG138, KN542717.1_FG001, KN541748.1_FG002, KN539949.1_FG011, KN541410.1_FG003, KN540797.1_FG003, KN540413.1_FG001, KN538790.1_FG013, KN542738.1_FG001, KN538699.1_FG043, KN539123.1_FG023, KN538715.1_FG013, KN538981.1_FG005, KN539956.1_FG008, KN538732.1_FG032, KN542878.1_FG002, KN538698.1_FG031, KN538915.1_FG019, KN540404.1_FG004, KN539091.1_FG021, KN538813.1_FG016, KN539016.1_FG004, KN541611.1_FG001, KN539226.1_FG008,
KN539506.1_FG002, KN538955.1_FG001, KN540114.1_FG006, KN538844.1_FG030, KN539951.1_FG001, KN539447.1_FG006, KN540744.1_FG002, KN539961.1_FG001, KN539088.1_FG007, KN539058.1_FG009, KN538924.1_FG008, KN538868.1_FG045, KN538682.1_FG002, KN539144.1_FG008, KN538777.1_FG002, KN538865.1_FG008, KN540129.1_FG001, KN541757.1_FG002, KN538805.1_FG010, KN540780.1_FG001, KN539123.1_FG004, KN544942.1_FG001, KN538836.1_FG032, KN541162.1_FG001, KN539644.1_FG003,
KN539304.1_FG008, KN540797.1_FG005, KN539452.1_FG001, KN538885.1_FG012, KN541391.1_FG001, KN540345.1_FG010, KN542427.1_FG001, KN540991.1_FG002, KN539292.1_FG009, KN538834.1_FG015, KN538950.1_FG005, KN539553.1_FG007, KN541332.1_FG002, KN540294.1_FG001, KN541797.1_FG001, KN538702.1_FG069, KN540097.1_FG005, KN539315.1_FG010, KN539001.1_FG012, KN541149.1_FG003, KN542446.1_FG001, KN539097.1_FG018, KN538699.1_FG079, KN538714.1_FG077, KN539634.1_FG007,
KN540063.1_FG006, KN540256.1_FG009, KN538934.1_FG013, KN538851.1_FG005, KN541841.1_FG001, KN539481.1_FG008, KN540325.1_FG005, KN540811.1_FG001, KN538944.1_FG019, KN540813.1_FG001, KN540335.1_FG003, KN538818.1_FG005, KN539844.1_FG003, AMDW01052677.1_FG001, KN539538.1_FG005, KN538999.1_FG015, KN539669.1_FG007, KN538948.1_FG013, KN538754.1_FG036, KN538947.1_FG007, KN540389.1_FG002, KN540743.1_FG002, KN538840.1_FG005, KN538814.1_FG001, KN539142.1_FG013,
KN538955.1_FG021, KN538689.1_FG120, KN539521.1_FG001, KN539130.1_FG009, KN538983.1_FG005, KN538742.1_FG008, KN538717.1_FG021, KN543129.1_FG002, KN541947.1_FG001, KN538722.1_FG036, KN538849.1_FG001, KN539162.1_FG002, KN544158.1_FG001, KN540848.1_FG003, KN538733.1_FG057, KN539394.1_FG005, KN538902.1_FG010, KN540174.1_FG003, KN540732.1_FG002, KN539347.1_FG007, KN538785.1_FG051, KN542062.1_FG002, KN539163.1_FG001, KN540185.1_FG005, KN539592.1_FG005,
KN540299.1_FG002, KN540746.1_FG004, KN539468.1_FG006, KN538702.1_FG058, KN542190.1_FG001, KN540528.1_FG002, KN539253.1_FG007, KN541660.1_FG002, KN542034.1_FG001, AMDW01038616.1_FG001, KN540179.1_FG001, KN538898.1_FG013, KN540111.1_FG002, KN538785.1_FG018, AMDW01039993.1_FG001, AMDW01040277.1_FG001, KN538800.1_FG007, KN538769.1_FG036, KN539572.1_FG003, KN540915.1_FG007, KN538822.1_FG036, KN538814.1_FG011, KN538684.1_FG202, KN542520.1_FG002, AMDW01038863.1_FG001,
KN539964.1_FG003, KN539788.1_FG008, KN542375.1_FG003, KN539518.1_FG005, KN539219.1_FG008, KN540457.1_FG003, KN538818.1_FG015, KN538797.1_FG001, AMDW01068119.1_FG001, KN538690.1_FG134, KN540659.1_FG001, KN545550.1_FG001, KN540849.1_FG001, KN541898.1_FG001, AMDW01079843.1_FG001, KN539928.1_FG004, KN539013.1_FG005, KN538770.1_FG031, KN539797.1_FG004, KN538949.1_FG001, KN539058.1_FG006, KN539701.1_FG007, KN538730.1_FG047, KN538976.1_FG007, KN539813.1_FG001,
KN539692.1_FG006, KN538722.1_FG010, KN540656.1_FG001, KN538724.1_FG015, KN539217.1_FG005, KN539088.1_FG016, KN540697.1_FG002, KN539393.1_FG013, KN540715.1_FG003, KN540228.1_FG004, KN543352.1_FG001, KN538741.1_FG005, KN539722.1_FG002, KN540541.1_FG010, KN538712.1_FG068, KN538803.1_FG027, KN539047.1_FG002, KN538766.1_FG057, KN542903.1_FG001, KN538984.1_FG004, KN543433.1_FG001, KN538931.1_FG010, KN538736.1_FG016, KN538825.1_FG022, KN539171.1_FG008,
KN539921.1_FG003, KN541200.1_FG004, KN539554.1_FG001, KN539354.1_FG008, KN539487.1_FG008, KN539035.1_FG011, KN538989.1_FG018, KN540346.1_FG001, KN538745.1_FG021, KN540057.1_FG005, KN540432.1_FG004, KN540080.1_FG005, KN539432.1_FG013, KN542742.1_FG001, KN539827.1_FG002, KN541113.1_FG003, KN538686.1_FG001, KN541910.1_FG004, AMDW01080190.1_FG001, KN539490.1_FG003, KN540258.1_FG005, KN542138.1_FG002, KN538815.1_FG002, KN539911.1_FG001, KN538687.1_FG009,
KN539336.1_FG010, KN539434.1_FG005, KN538691.1_FG048, KN540157.1_FG001, KN539484.1_FG003, KN539610.1_FG007, KN539315.1_FG008, KN538730.1_FG053, AMDW01034593.1_FG001, KN543669.1_FG001, KN539005.1_FG003, KN538743.1_FG007, KN541071.1_FG002, AMDW01022864.1_FG001, KN543376.1_FG002, KN539499.1_FG002, KN539275.1_FG001, KN538965.1_FG007, KN538744.1_FG003, KN539761.1_FG005, AMDW01040945.1_FG001, KN541762.1_FG002, KN538834.1_FG037, KN538697.1_FG052, KN540279.1_FG002,
KN539180.1_FG002, KN538996.1_FG007, KN539331.1_FG006, KN540757.1_FG001, KN540507.1_FG001, KN538991.1_FG014, AMDW01038804.1_FG001, KN541287.1_FG003, KN539637.1_FG001, KN538691.1_FG089, KN540798.1_FG002, KN540730.1_FG002, KN538902.1_FG002, KN538906.1_FG007, KN539303.1_FG008, KN539505.1_FG004, KN539591.1_FG005, KN538781.1_FG047, KN539034.1_FG010, KN538846.1_FG029, KN540089.1_FG001, KN538736.1_FG011, KN540618.1_FG003, KN544562.1_FG001, KN539391.1_FG002,
KN540756.1_FG001, KN539427.1_FG011, KN539540.1_FG007, KN539729.1_FG001, KN538807.1_FG043, KN539417.1_FG003, KN540334.1_FG003, KN538892.1_FG017, KN538687.1_FG055, KN539089.1_FG002, KN540694.1_FG006, KN538970.1_FG010, KN541552.1_FG003, KN542653.1_FG002, KN539809.1_FG003, KN538681.1_FG053, KN539077.1_FG007, KN540669.1_FG003, KN538795.1_FG046, KN538707.1_FG050, KN538750.1_FG044, KN539789.1_FG004, KN540856.1_FG002, KN538713.1_FG017, KN540701.1_FG001,
KN538955.1_FG008, KN539015.1_FG016, KN544427.1_FG001, KN541209.1_FG008, KN539523.1_FG001, KN538817.1_FG041, KN542200.1_FG002, KN544445.1_FG001, KN539089.1_FG005, KN539673.1_FG009, KN541019.1_FG002, KN540435.1_FG003, KN541420.1_FG002, KN539025.1_FG021, KN540620.1_FG006, KN540010.1_FG009, KN540922.1_FG003, KN539335.1_FG004, KN539397.1_FG005, KN538826.1_FG022, AMDW01040786.1_FG001, KN538727.1_FG050, KN539705.1_FG005, KN539232.1_FG013, KN539918.1_FG001,
KN542184.1_FG001, KN538853.1_FG041, KN542497.1_FG001, KN540760.1_FG001, KN538838.1_FG006, KN541830.1_FG001, KN540424.1_FG002, KN539128.1_FG002, KN539403.1_FG001, KN538974.1_FG033, KN538726.1_FG087, KN540179.1_FG003, KN538684.1_FG007, KN539447.1_FG005, KN539307.1_FG006, KN539173.1_FG003, KN540305.1_FG004, KN542504.1_FG002, KN538757.1_FG042, KN538745.1_FG014, KN539511.1_FG006, KN538740.1_FG051, KN539177.1_FG005, KN539111.1_FG002, KN546241.1_FG001,
KN541284.1_FG003, KN541106.1_FG002, KN539832.1_FG005, KN539228.1_FG009, AMDW01130375.1_FG001, KN538708.1_FG012, KN543661.1_FG001, KN539142.1_FG010, KN539124.1_FG006, KN539702.1_FG006, KN540281.1_FG003, KN542376.1_FG001, KN540274.1_FG004, KN539622.1_FG006, KN539300.1_FG004, KN538816.1_FG012, KN542193.1_FG001, KN539245.1_FG004, KN539729.1_FG002, KN539294.1_FG002, KN541988.1_FG001, KN538689.1_FG111, KN538800.1_FG038, KN540291.1_FG005, KN538985.1_FG019,
KN538798.1_FG017, KN540233.1_FG002, KN539139.1_FG002, KN543750.1_FG001, KN538702.1_FG024, KN538728.1_FG031, KN538934.1_FG002, KN538715.1_FG105, KN539114.1_FG014, AMDW01076305.1_FG001, KN538682.1_FG251, KN540458.1_FG007, KN538886.1_FG054, KN538751.1_FG020, AMDW01112260.1_FG001, KN539954.1_FG004, KN538894.1_FG018, KN538748.1_FG012, KN546574.1_FG001, KN539334.1_FG002, KN539853.1_FG001, KN542841.1_FG001, KN538687.1_FG138, KN538707.1_FG009, KN541060.1_FG001,
KN539066.1_FG009, KN543160.1_FG001, AMDW01036361.1_FG001, KN539899.1_FG003, KN538809.1_FG001, AMDW01039085.1_FG001, KN538755.1_FG024, KN543338.1_FG001, KN541185.1_FG004, KN538750.1_FG004, KN538806.1_FG006, AMDW01056397.1_FG001, KN539996.1_FG004, KN538751.1_FG017, KN540278.1_FG004, KN540962.1_FG002, KN539978.1_FG002, KN539218.1_FG003, KN549041.1_FG001, AMDW01046750.1_FG001, KN539950.1_FG001, KN540186.1_FG002, KN545523.1_FG001, KN539078.1_FG005, KN539291.1_FG002,
KN539043.1_FG001, KN538702.1_FG080, KN539779.1_FG006, AMDW01085378.1_FG001, KN540031.1_FG007, KN540101.1_FG001, KN540429.1_FG006, KN538695.1_FG061, KN540935.1_FG003, AMDW01037625.1_FG001, KN539123.1_FG020, KN539525.1_FG005, KN539477.1_FG013, KN539373.1_FG007, KN539138.1_FG002, KN539401.1_FG003, KN540275.1_FG003, KN538760.1_FG058, KN539938.1_FG008, KN539707.1_FG013, KN540192.1_FG003, KN541801.1_FG002, KN539027.1_FG005, KN540282.1_FG003, KN538934.1_FG010,
KN539553.1_FG003, KN542800.1_FG001, KN539758.1_FG001, KN539065.1_FG008, KN538751.1_FG015, AMDW01039459.1_FG001, KN540377.1_FG004, KN540797.1_FG001, KN540592.1_FG003, KN540607.1_FG003, KN539037.1_FG005, KN540463.1_FG003, AMDW01040877.1_FG001, KN539813.1_FG003, KN541293.1_FG002, KN539371.1_FG001, KN541582.1_FG001, KN539103.1_FG005, KN540485.1_FG003, AMDW01056916.1_FG001, KN538868.1_FG014, KN539554.1_FG003, KN546148.1_FG001, KN542857.1_FG001, KN539608.1_FG007,
KN540255.1_FG006, KN539556.1_FG003, KN539016.1_FG014, KN538936.1_FG008, KN541200.1_FG001, AMDW01040487.1_FG001, KN540904.1_FG006, AMDW01040747.1_FG001, KN540421.1_FG001, KN540148.1_FG006, KN541251.1_FG002, KN539328.1_FG003, KN538969.1_FG001, KN539666.1_FG005, KN538799.1_FG001, KN539125.1_FG008, KN538693.1_FG060, KN539074.1_FG009, KN538849.1_FG040, KN538824.1_FG043, KN538862.1_FG009, KN538842.1_FG015, KN541670.1_FG002, KN539473.1_FG008, KN540295.1_FG006,
KN538736.1_FG013, KN538956.1_FG009, AMDW01040695.1_FG001, KN539755.1_FG012, KN540217.1_FG005, KN538745.1_FG002, KN542395.1_FG002, KN538908.1_FG003, KN538846.1_FG012, KN543596.1_FG001, KN538698.1_FG004, KN543747.1_FG001, KN539094.1_FG006, KN541729.1_FG001, KN540959.1_FG002, KN539594.1_FG003, KN539381.1_FG006, KN545042.1_FG001, KN539443.1_FG005, KN539628.1_FG005, KN540251.1_FG002, KN539515.1_FG007, KN540330.1_FG005, KN539494.1_FG005, KN541298.1_FG001,
AMDW01126071.1_FG001, KN538958.1_FG001, KN539255.1_FG003, KN539825.1_FG002, KN540524.1_FG002, KN539123.1_FG009, KN538811.1_FG026, KN540243.1_FG003, KN540021.1_FG003, KN538806.1_FG018, KN539709.1_FG003, KN538804.1_FG006, KN540357.1_FG001, KN539374.1_FG008, KN538726.1_FG056, KN538785.1_FG052, KN540803.1_FG001, KN540097.1_FG003, KN538681.1_FG139, KN539520.1_FG005, KN544579.1_FG001, KN538962.1_FG008, KN541921.1_FG001, KN538818.1_FG004, KN540211.1_FG006
